Organism: Ewingella americana. Proteins placed by automatic annotation (unreviewed entries).

Sub-pathway: CTP from cytidine
Step 1 of 3: uridine/cytidine kinase (EC 2.7.1.48). Genes: udk (EAH77_00965, A0A502GV46)
  uridine + ATP = UMP + ADP + H(+) [RHEA:16825]
  cytidine + ATP = CMP + ADP + H(+) [RHEA:24674]

Pathway: CTP biosynthesis via salvage pathway (pyrimidine metabolism) in Ewingella americana.
